Pathway: Amino sugar and nucleotide sugar metabolism - Streptomyces venezuelae
KEGG pathway sve00520
Organism: Streptomyces venezuelae (Prokaryotes > Bacteria > Actinomycetota > Streptomyces)
Projected from a reference pathway through KEGG orthologs, so not all of it need apply to this organism.
Class: Metabolism > Glycan biosynthesis and metabolism

UDP-MurNAc biosynthesis, Fru-6P => UDP-MurNAc (module M00995, complete in this genome):
Step 1: D-Fructose 6-phosphate => D-Glucosamine 6-phosphate. L-Glutamine + D-Fructose 6-phosphate <=> L-Glutamate + D-Glucosamine 6-phosphate (R00768, EC 2.6.1.16). Catalysed by glutamine---fructose-6-phosphate transaminase (isomerizing): SVEN_2576, SVEN_4418.
Step 2: D-Glucosamine 6-phosphate <=> alpha-D-Glucosamine 1-phosphate. alpha-D-Glucosamine 1-phosphate <=> D-Glucosamine 6-phosphate (R02060, EC 5.4.2.10). Catalysed by phosphoglucosamine mutase: SVEN_4414.
Step 3: alpha-D-Glucosamine 1-phosphate => N-Acetyl-alpha-D-glucosamine 1-phosphate. Acetyl-CoA + alpha-D-Glucosamine 1-phosphate <=> CoA + N-Acetyl-alpha-D-glucosamine 1-phosphate (R05332, EC 2.3.1.157). Catalysed by bifunctional UDP-N-acetylglucosamine pyrophosphorylase / glucosamine-1-phosphate N-acetyltransferase: SVEN_2945.
Step 4: N-Acetyl-alpha-D-glucosamine 1-phosphate => UDP-N-acetyl-alpha-D-glucosamine. UTP + N-Acetyl-alpha-D-glucosamine 1-phosphate <=> Diphosphate + UDP-N-acetyl-alpha-D-glucosamine (R00416, EC 2.7.7.23). Catalysed by bifunctional UDP-N-acetylglucosamine pyrophosphorylase / glucosamine-1-phosphate N-acetyltransferase: SVEN_2945.
Step 5: UDP-N-acetyl-alpha-D-glucosamine => UDP-N-acetyl-3-(1-carboxyvinyl)-D-glucosamine. Phosphoenolpyruvate + UDP-N-acetyl-alpha-D-glucosamine <=> UDP-N-acetyl-3-(1-carboxyvinyl)-D-glucosamine + Orthophosphate (R00660, EC 2.5.1.7). Catalysed by UDP-N-acetylglucosamine 1-carboxyvinyltransferase: SVEN_2716, SVEN_5810, SVEN_6065.
Step 6: UDP-N-acetyl-3-(1-carboxyvinyl)-D-glucosamine => UDP-N-acetylmuramate. UDP-N-acetylmuramate + NAD+ <=> UDP-N-acetyl-3-(1-carboxyvinyl)-D-glucosamine + NADH + H+ (R03191, EC 1.3.1.98). Catalysed by UDP-N-acetylmuramate dehydrogenase: SVEN_4333. Alternatively: UDP-N-acetylmuramate + NADP+ <=> UDP-N-acetyl-3-(1-carboxyvinyl)-D-glucosamine + NADPH + H+ (R03192, EC 1.3.1.98). Catalysed by UDP-N-acetylmuramate dehydrogenase: SVEN_4333.

GDP-Man biosynthesis, Fru-6P => GDP-Man (module M01000, complete in this genome):
Step 1: D-Fructose 6-phosphate <=> D-Mannose 6-phosphate. D-Mannose 6-phosphate <=> D-Fructose 6-phosphate (R00772, EC 5.3.1.8). Catalysed by mannose-6-phosphate isomerase: SVEN_2768, SVEN_6893.
Step 2: D-Mannose 6-phosphate <=> D-Mannose 1-phosphate (R01818, EC 5.4.2.8). Catalysed by phosphomannomutase: SVEN_2771, SVEN_4585; mannose-1-phosphate guanylyltransferase / phosphomannomutase: SVEN_0972.
Step 3: D-Mannose 1-phosphate <=> GDP-mannose. GTP + D-Mannose 1-phosphate <=> Diphosphate + GDP-mannose (R00885, EC 2.7.7.13). Catalysed by mannose-1-phosphate guanylyltransferase: SVEN_2781; mannose-1-phosphate guanylyltransferase / phosphomannomutase: SVEN_0972.

UDP-Gal biosynthesis, Gal => UDP-Gal (module M00554, complete in this genome):
Step 1: alpha-D-Galactose => alpha-D-Galactose 1-phosphate. ATP + alpha-D-Galactose <=> ADP + alpha-D-Galactose 1-phosphate (R01092, EC 2.7.1.6). Catalysed by galactokinase: SVEN_2958.
Step 2: alpha-D-Galactose 1-phosphate <=> UDP-alpha-D-galactose. UDP-glucose + alpha-D-Galactose 1-phosphate <=> D-Glucose 1-phosphate + UDP-alpha-D-galactose (R00955, EC 2.7.7.12). Catalysed by UDPglucose--hexose-1-phosphate uridylyltransferase: SVEN_2960.

UDP-Glc biosynthesis, Glc => UDP-Glc (module M00549, partly present):
Step 1: alpha-D-Glucose => alpha-D-Glucose 6-phosphate. ATP + alpha-D-Glucose <=> ADP + alpha-D-Glucose 6-phosphate (R01786, EC 2.7.1.2). Catalysed by glucokinase: SVEN_0718, SVEN_1786, SVEN_4038, SVEN_6125, SVEN_6892. Alternatively: Polyphosphate + alpha-D-Glucose <=> Polyphosphate + alpha-D-Glucose 6-phosphate (R02189, EC 2.7.1.63). Catalysed by polyphosphate glucokinase: SVEN_4723.
Step 2: alpha-D-Glucose 6-phosphate <=> D-Glucose 1-phosphate. Reaction R00959. No gene is listed for this step.
Step 3: D-Glucose 1-phosphate <=> UDP-glucose. UTP + D-Glucose 1-phosphate <=> Diphosphate + UDP-glucose (R00289, EC 2.7.7.9). Catalysed by UTP--glucose-1-phosphate uridylyltransferase: SVEN_3027.

Further reactions:
- UDP-glucose => UDP-glucuronate. UDP-glucose + H2O + 2 NAD+ <=> UDP-glucuronate + 2 NADH + 2 H+ (R00286, EC 1.1.1.22). Catalysed by UDPglucose 6-dehydrogenase: SVEN_2793.
- UDP-glucose <=> UDP-alpha-D-galactose (R00291, EC 5.1.3.2). Catalysed by UDP-glucose 4-epimerase: SVEN_2373, SVEN_2959, SVEN_3188.
- D-Glucosamine 6-phosphate => D-Fructose 6-phosphate. D-Glucosamine 6-phosphate + H2O <=> D-Fructose 6-phosphate + Ammonia (R00765, EC 3.5.99.6). Catalysed by glucosamine-6-phosphate deaminase: SVEN_4901.
- UDP-N-acetyl-alpha-D-glucosamine <=> UDP-N-acetyl-D-mannosamine (R00420, EC 5.1.3.14). Catalysed by UDP-N-acetylglucosamine 2-epimerase (non-hydrolysing): SVEN_2397.
- Chitin => N-Acetyl-D-glucosamine. Chitin + H2O <=> N-Acetyl-D-glucosamine + Chitin (R01206, EC 3.2.1.14). Catalysed by chitinase: SVEN_1042, SVEN_2605, SVEN_4742, SVEN_5028.
- N-Acetyl-D-glucosamine 6-phosphate => D-Glucosamine 6-phosphate. N-Acetyl-D-glucosamine 6-phosphate + H2O <=> D-Glucosamine 6-phosphate + Acetate (R02059, EC 3.5.1.25). Catalysed by N-acetylglucosamine-6-phosphate deacetylase: SVEN_4037.
- N-Acetyl-D-glucosamine => N-Acetyl-D-glucosamine 6-phosphate. Protein N(pi)-phospho-L-histidine + N-Acetyl-D-glucosamine <=> Protein histidine + N-Acetyl-D-glucosamine 6-phosphate (R05199, EC 2.7.1.193). Catalysed by sugar PTS system EIIA component: SVEN_0974; N-acetylglucosamine PTS system EIICBA or EIICB component: SVEN_2658, SVEN_2659.
- Chitin => Chitobiose. Chitin + H2O <=> Chitobiose + Chitin (R02334, EC 3.2.1.14). Catalysed by chitinase: SVEN_1042, SVEN_2605, SVEN_4742, SVEN_5028.
- Chitobiose => N-Acetyl-D-glucosamine. Chitobiose + H2O <=> 2 N-Acetyl-D-glucosamine (R00022, EC 3.2.1.52). Catalysed by beta-N-acetylhexosaminidase: SVEN_2548, SVEN_4900; hexosaminidase: SVEN_2574, SVEN_2710, SVEN_4536, SVEN_7362.
- N-Acetylmuramic acid 6-phosphate <=> N-Acetyl-D-glucosamine 6-phosphate. (R)-Lactate + N-Acetyl-D-glucosamine 6-phosphate <=> N-Acetylmuramic acid 6-phosphate + H2O (R08555, EC 4.2.1.126). Catalysed by N-acetylmuramic acid 6-phosphate etherase: SVEN_4060.
- N-Acetylmuramate => N-Acetylmuramic acid 6-phosphate. N-Acetylmuramate + Protein N(pi)-phospho-L-histidine <=> N-Acetylmuramic acid 6-phosphate + Protein histidine (R08559, EC 2.7.1.192). Catalysed by sugar PTS system EIIA component: SVEN_0974.
- alpha-D-Glucose 6-phosphate <=> beta-D-Fructose 6-phosphate (R02740, EC 5.3.1.9). Catalysed by glucose-6-phosphate isomerase: SVEN_1571.
- alpha-D-Glucose 6-phosphate <=> D-Fructose 6-phosphate (R13199, EC 5.3.1.9). Catalysed by glucose-6-phosphate isomerase: SVEN_1571.
- D-Glucose 1-phosphate <=> CDP-glucose. CTP + D-Glucose 1-phosphate <=> Diphosphate + CDP-glucose (R00956, EC 2.7.7.33). Catalysed by glucose-1-phosphate cytidylyltransferase: SVEN_7188.
- D-Glucose 1-phosphate => dTDP-glucose. dTTP + D-Glucose 1-phosphate <=> Diphosphate + dTDP-glucose (R02328, EC 2.7.7.24). Catalysed by glucose-1-phosphate thymidylyltransferase: SVEN_5996.
- 1,4-beta-D-Xylan => D-Xylose. D-Xylose + 1,4-beta-D-Xylan <=> 1,4-beta-D-Xylan + H2O (R01433, EC 3.2.1.37). Catalysed by xylan 1,4-beta-xylosidase: SVEN_6733.
- Arabinan => L-Arabinose. Arabinan + H2O <=> Arabinan + L-Arabinose (R01762, EC 3.2.1.55). Catalysed by alpha-L-arabinofuranosidase: SVEN_6600.
- GDP-mannose => GDP-D-mannuronate. GDP-mannose + H2O + 2 NAD+ <=> GDP-D-mannuronate + 2 NADH + 2 H+ (R00880, EC 1.1.1.132). Catalysed by GDP-mannose 6-dehydrogenase: SVEN_7199.
- D-Fructose => D-Fructose 6-phosphate. ATP + D-Fructose <=> ADP + D-Fructose 6-phosphate (R00760, EC 2.7.1.4). Catalysed by fructokinase: SVEN_0258.
- D-Glucose => alpha-D-Glucose 6-phosphate. Protein N(pi)-phospho-L-histidine + D-Glucose <=> Protein histidine + alpha-D-Glucose 6-phosphate (R02738, EC 2.7.1.199). Catalysed by sugar PTS system EIIA component: SVEN_0974.

Modules complete in this genome:
- UDP-Gal biosynthesis, Gal => UDP-Gal (M00554)
- UDP-GlcNAc biosynthesis, prokaryotes, Fru-6P => UDP-GlcNAc (M00909)
- UDP-MurNAc biosynthesis, Fru-6P => UDP-MurNAc (M00995)
- GDP-Man biosynthesis, Fru-6P => GDP-Man (M01000)
